Organism: Pseudomonas linyingensis. Proteins placed by automatic annotation (unreviewed entries).

Member: glycine hydroxymethyltransferase (EC 2.1.2.1). Genes: glyA (SAMN05216201_101127, A0A1H6RT47), glyA (SAMN05216201_104103, A0A1H6VNM6)
  (6R)-5,10-methylene-5,6,7,8-tetrahydrofolate + glycine + H2O = (6S)-5,6,7,8-tetrahydrofolate + L-serine [RHEA:15481]
Member: methylenetetrahydrofolate reductase (NADH) (EC 1.5.1.54); methylenetetrahydrofolate reductase [NAD(P)H] (EC 1.5.1.20). Genes: SAMN05216201_104184 (A0A1H6W1N0)
  (6S)-5-methyl-5,6,7,8-tetrahydrofolate + NAD(+) = (6R)-5,10-methylene-5,6,7,8-tetrahydrofolate + NADH + H(+) [RHEA:19821]
Member: methylenetetrahydrofolate dehydrogenase (NADP(+)) (EC 1.5.1.5); methenyltetrahydrofolate cyclohydrolase (EC 3.5.4.9). Genes: folD (SAMN05216201_106201, A0A1H6XT79)
  (6R)-5,10-methylene-5,6,7,8-tetrahydrofolate + NADP(+) = (6R)-5,10-methenyltetrahydrofolate + NADPH [RHEA:22812]
  (6R)-5,10-methenyltetrahydrofolate + H2O = (6R)-10-formyltetrahydrofolate + H(+) [RHEA:23700]
Member: methenyltetrahydrofolate cyclohydrolase (EC 3.5.4.9); methylenetetrahydrofolate dehydrogenase (NADP(+)) (EC 1.5.1.5). Genes: folD (SAMN05216201_101469, A0A1H6SJ44)
  (6R)-5,10-methenyltetrahydrofolate + H2O = (6R)-10-formyltetrahydrofolate + H(+) [RHEA:23700]
  (6R)-5,10-methylene-5,6,7,8-tetrahydrofolate + NADP(+) = (6R)-5,10-methenyltetrahydrofolate + NADPH [RHEA:22812]

Pathway: tetrahydrofolate interconversion (one-carbon metabolism) in Pseudomonas linyingensis.
